Organism: Cupriavidus basilensis. Proteins placed by automatic annotation (unreviewed entries).

Member: 3-hydroxyisobutyrate dehydrogenase (EC 1.1.1.31). Genes: RR42_s0664 (A0A0C4YI21), RR42_s0930 (A0A0C4YIP9), RR42_s0994 (A0A0C4YKR0), RR42_s1621 (A0A0C4YME4)
  3-hydroxy-2-methylpropanoate + NAD(+) = 2-methyl-3-oxopropanoate + NADH + H(+) [RHEA:17681]

Pathway: L-valine degradation (amino-acid degradation) in Cupriavidus basilensis.
